Organism: Solanum tuberosum
Source: MapMan bin assignment (PLAZA 5.0)

Genes assigned to this bin (1):
- LOC102586310 (probable aminopyrimidine aminohydrolase, mitochondrial)

MapMan bin: Coenzyme metabolism > thiamine pyrophosphate biosynthesis > hydroxymethylpyrimidine diphosphate biosynthesis > thiamine monophosphate phosphatase (Th2)
Identifier: 7.2.1.3
Parent bin: Coenzyme metabolism > thiamine pyrophosphate biosynthesis > hydroxymethylpyrimidine diphosphate biosynthesis
